Organism: Capsicum annuum
Source: MapMan bin assignment (PLAZA 5.0)

Genes assigned to this bin (2):
- CAN.G520.37
- CAN.G407.44

MapMan bin: RNA processing > mRNA silencing > transacting siRNA pathway > DRB4-DRB7.1 dsRNA-binding regulator complex > component DRB7
Identifier: 16.9.1.4.2
Parent bin: RNA processing > mRNA silencing > transacting siRNA pathway > DRB4-DRB7.1 dsRNA-binding regulator complex
